One subsystem of EMBL GEMs Algoriphagus alkaliphilus DSM 22703, a genome-scale metabolic model of Algoriphagus alkaliphilus DSM 22703: 23 reactions and 20 genes.
The model file names no subsystems; reactions are grouped by the subsystem or pathway that their identifiers have in BiGG, VMH, KEGG or MetaCyc, so a group may be only a fragment of its pathway.

1. Adenylosuccinate synthase, EC 6.3.4.4
   L-Aspartate + GTP + IMP → N6-(1,2-Dicarboxyethyl)-AMP + GDP + 2 H+ + Phosphate  (cytosol)
   Genes: WP_092733728.1

2. Adenylsuccinate lyase, EC 4.3.2.2
   N6-(1,2-Dicarboxyethyl)-AMP ⇌ AMP + Fumarate  (cytosol)
   Genes: WP_092728857.1

3. Adenylosuccinate lyase, EC 4.3.2.2
   (S)-2-[5-Amino-1-(5-phospho-D-ribosyl)imidazole-4-carboxamido]succinate ⇌ 5-Amino-1-(5-Phospho-D-ribosyl)imidazole-4-carboxamide + Fumarate  (cytosol)
   Genes: WP_092728857.1

4. Phosphoribosylaminoimidazolecarboxamide formyltransferase, EC 2.1.2.3
   10-Formyltetrahydrofolate + 5-Amino-1-(5-Phospho-D-ribosyl)imidazole-4-carboxamide ⇌ 5-Formamido-1-(5-phospho-D-ribosyl)imidazole-4-carboxamide + 5,6,7,8-Tetrahydrofolate  (cytosol)
   Genes: WP_092729929.1

5. IMP cyclohydrolase, EC 3.5.4.10
   H2O + IMP ⇌ 5-Formamido-1-(5-phospho-D-ribosyl)imidazole-4-carboxamide  (cytosol)
   Genes: WP_092729929.1

6. Phosphoribosylglycinamide formyltransferase, EC 2.1.2.2
   10-Formyltetrahydrofolate + N1-(5-Phospho-D-ribosyl)glycinamide ⇌ N2-Formyl-N1-(5-phospho-D-ribosyl)glycinamide + H+ + 5,6,7,8-Tetrahydrofolate  (cytosol)
   Genes: WP_092729930.1

7. Phosphoribosylformylglycinamidine synthase, EC 6.3.5.3
   ATP + N2-Formyl-N1-(5-phospho-D-ribosyl)glycinamide + L-Glutamine + H2O → ADP + 2-(Formamido)-N1-(5-phospho-D-ribosyl)acetamidine + L-Glutamate + H+ + Phosphate  (cytosol)
   Genes: WP_092729533.1

8. Phosphoribosylaminoimidazole synthase, EC 6.3.3.1
   ATP + 2-(Formamido)-N1-(5-phospho-D-ribosyl)acetamidine → ADP + 5-amino-1-(5-phospho-D-ribosyl)imidazole + 2 H+ + Phosphate  (cytosol)
   Genes: WP_092730947.1

9. Aspartate carbamoyltransferase, EC 2.1.3.2
   L-Aspartate + Carbamoyl phosphate → N-Carbamoyl-L-aspartate + H+ + Phosphate  (cytosol)
   Genes: WP_092728845.1

10. Dihydroorotase, EC 3.5.2.3
   (S)-Dihydroorotate + H2O ⇌ N-Carbamoyl-L-aspartate + H+  (cytosol)
   Genes: WP_092729564.1 or WP_092733490.1

11. CTP synthase (glutamine), EC 6.3.4.2
   ATP + L-Glutamine + H2O + UTP → ADP + CTP + L-Glutamate + 2 H+ + Phosphate  (cytosol)
   Genes: WP_092729984.1

12. Dihydoorotic acid dehydrogenase (quinone8)
   (S)-Dihydroorotate + Ubiquinone-8 → Orotate + Ubiquinol-8  (cytosol)
   Genes: WP_092734919.1

13. Orotate phosphoribosyltransferase, EC 2.4.2.10
   Orotidine 5'-phosphate + Diphosphate ⇌ Orotate + 5-Phospho-alpha-D-ribose 1-diphosphate  (cytosol)
   Genes: WP_092734255.1

14. Glutamine phosphoribosyldiphosphate amidotransferase, EC 2.4.2.14
   L-Glutamine + H2O + 5-Phospho-alpha-D-ribose 1-diphosphate → L-Glutamate + Diphosphate + 5-Phospho-beta-D-ribosylamine  (cytosol)
   Genes: WP_092731670.1

15. Phosphoribosylglycinamide synthase, EC 6.3.4.13
   ATP + Glycine + 5-Phospho-beta-D-ribosylamine ⇌ ADP + N1-(5-Phospho-D-ribosyl)glycinamide + H+ + Phosphate  (cytosol)
   Genes: WP_092728254.1

16. Dihydroorotic acid (menaquinone-8)
   (S)-Dihydroorotate + Menaquinone 8 → Menaquinol 8 + Orotate  (cytosol)
   Genes: WP_092734919.1

17. Dihydoorotic acid dehydrogenase  irreversible, EC 1.3.99.11
   (S)-Dihydroorotate + O2 → Hydrogen peroxide + Orotate  (cytosol)
   Genes: WP_092734919.1

18. IMP dehydrogenase, EC 1.1.1.205
   H2O + IMP + NAD+ → H+ + NADH + Xanthosine 5'-phosphate  (cytosol)
   Genes: WP_092729964.1 or WP_092730178.1

19. GMP synthase, EC 6.3.5.2
   ATP + Ammonium + Xanthosine 5'-phosphate → AMP + GMP + 2 H+ + Diphosphate  (cytosol)
   Genes: WP_092729218.1

20. Guanylate kinase  GMPdATP, EC 2.7.4.8
   DATP + GMP ⇌ DADP + GDP  (cytosol)
   Genes: WP_092731154.1

21. GMP synthase, EC 6.3.5.2
   ATP + L-Glutamine + H2O + Xanthosine 5'-phosphate → AMP + L-Glutamate + GMP + 2 H+ + Diphosphate  (cytosol)
   Genes: WP_092729218.1

22. Orotidine-5'-phosphate decarboxylase, EC 4.1.1.23
   H+ + Orotidine 5'-phosphate → CO2 + UMP  (cytosol)
   Genes: WP_092730826.1

23. Phosphoribosylaminoimidazolesuccinocarboxamide synthase, EC 6.3.2.6
   5-amino-1-(5-phospho-D-ribosyl)imidazole-4-carboxylate + L-Aspartate + ATP → (S)-2-[5-Amino-1-(5-phospho-D-ribosyl)imidazole-4-carboxamido]succinate + ADP + H+ + Phosphate  (cytosol)
   Genes: WP_092732530.1

Subsystem: Purine and Pyrimidine Biosynthesis